L-cysteine biosynthesis in Peribacillus cavernae

Class: Amino-acid biosynthesis. Proteins placed by automatic annotation (unreviewed entries).

Sub-pathway: L-cysteine from L-serine
Step 1 of 2: serine O-acetyltransferase (EC 2.3.1.30). Genes: cysE (ELQ35_16190, A0A3S0TYT3)
  L-serine + acetyl-CoA = O-acetyl-L-serine + CoA [RHEA:24560]
Step 2 of 2: cysteine synthase (EC 2.5.1.47). Genes: cysK (ELQ35_02965, A0A3S0WBP1), cysK (ELQ35_16470, A0A433HGK2)
  O-acetyl-L-serine + hydrogen sulfide = L-cysteine + acetate [RHEA:14829]
